# Sulfur metabolism - Thermobaculum terrenum
KEGG pathway ttr00920
Organism: Thermobaculum terrenum (Prokaryotes > Bacteria > Chloroflexota > Thermobaculum)
The steps and any description are KEGG's general ones. This genome's genes are matched to them by orthology.
Class: Metabolism > Energy metabolism

## Assimilatory sulfate reduction, sulfate => H2S (module M00176, partly present)
Step 1: Sulfate <=> Adenylyl sulfate. ATP + Sulfate <=> Diphosphate + Adenylyl sulfate (R00529, EC 2.7.7.4). Catalysed by sulfate adenylyltransferase: Tter_0039.
Step 2: Adenylyl sulfate => 3'-Phosphoadenylyl sulfate. ATP + Adenylyl sulfate <=> ADP + 3'-Phosphoadenylyl sulfate (R00509, EC 2.7.1.25). Catalysed by adenylylsulfate kinase: Tter_0038.
Step 3: 3'-Phosphoadenylyl sulfate => Sulfite. Thioredoxin + 3'-Phosphoadenylyl sulfate <=> Thioredoxin disulfide + Sulfite + Adenosine 3',5'-bisphosphate (R02021, EC 1.8.4.8). Catalysed by phosphoadenosine phosphosulfate reductase: Tter_0037.
Step 4: Sulfite <=> Hydrogen sulfide. Reaction R00858 or R00859. No gene is listed for this step.

## Further reactions
  O-Succinyl-L-homoserine + Hydrogen sulfide => Succinate + L-Homocysteine. O-Succinyl-L-homoserine + Hydrogen sulfide <=> L-Homocysteine + Succinate (R01288, EC 2.5.1.48). Catalysed by cystathionine gamma-synthase: Tter_1212.
  Methanethiol => Hydrogen sulfide. Methanethiol + Oxygen + H2O <=> Hydrogen sulfide + Formaldehyde + Hydrogen peroxide (R01851, EC 1.8.3.4). Catalysed by methanethiol oxidase: Tter_1311.
  Thiosulfate => Sulfite. Thiosulfate + Cyanide ion <=> Sulfite + Thiocyanate (R01931, EC 2.8.1.1). Catalysed by thiosulfate/3-mercaptopyruvate sulfurtransferase: Tter_0305, Tter_1312.
  L-Homoserine => O-Succinyl-L-homoserine. Succinyl-CoA + L-Homoserine <=> CoA + O-Succinyl-L-homoserine (R01777, EC 2.3.1.46). Catalysed by homoserine O-acetyltransferase/O-succinyltransferase: Tter_0842.
  Alkanesulfonate => Sulfite. Alkanesulfonate + Reduced FMN + Oxygen <=> Aldehyde + FMN + Sulfite + H2O (R07210, EC 1.14.14.5). Catalysed by FMN reductase: Tter_2223; alkanesulfonate monooxygenase: Tter_2225.
  Methanesulfonic acid => Sulfite. Methanesulfonic acid + Reduced FMN + Oxygen <=> FMN + Sulfite + H2O + Formaldehyde (R10206, EC 1.14.14.34, 1.14.14.5). Catalysed by FMN reductase: Tter_2223; alkanesulfonate monooxygenase: Tter_2225.

## Other genes on the map
  Tter_2326: sulfate ABC transporter, periplasmic sulfate-binding protein [K23163]
  Tter_2327: sulfate ABC transporter, inner membrane subunit CysT [K02046]
  Tter_2328: sulfate ABC transporter, inner membrane subunit [K02047]
  Tter_2329: sulfate ABC transporter, ATPase subunit [K02045; EC 7.3.2.3]
  Tter_0229: NMT1/THI5 like domain protein [K15553]
  Tter_2224: aliphatic sulfonates family ABC transporter, periplasmic ligand-binding protein [K15553]
  Tter_0231: binding-protein-dependent transport systems inner membrane component [K15554]
  Tter_2226: binding-protein-dependent transport systems inner membrane component [K15554]
  Tter_2227: ABC transporter related protein [K15555; EC 7.6.2.14]

## Compounds on the reference map, across all species
Acetate; 3'-Phosphoadenylyl sulfate; Adenosine 3',5'-bisphosphate; Sulfate; L-Serine; Sulfur; Sulfite; L-Cysteine; L-Homocysteine; Adenylyl sulfate; L-Homoserine; Hydrogen sulfide; Thiosulfate; Cystathionine; O-Acetyl-L-serine; O-Acetyl-L-homoserine; O-Succinyl-L-homoserine; Trithionate
